Organism: Solimonas terrae. Proteins placed by automatic annotation (unreviewed entries).

Other members. Genes: nirB (G7Y85_01360, A0A6M2BLX4)

Pathway: nitrate reduction (assimilation) (nitrogen metabolism) in Solimonas terrae.
